RNA biosynthesis > RNA polymerase II-dependent transcription
Zoysia japonica ssp. nagirizaki, MapMan bin assignment (PLAZA 5.0)

Identifier: 15.3
Parent bin: RNA biosynthesis
Child terms with annotated genes: RNA biosynthesis > RNA polymerase II-dependent transcription > RNA polymerase-II assembly and nuclear import (3); RNA biosynthesis > RNA polymerase II-dependent transcription > RNA polymerase-II phosphorylation/dephosphorylation (7); RNA biosynthesis > RNA polymerase II-dependent transcription > transcription initiation (29); RNA biosynthesis > RNA polymerase II-dependent transcription > transcription co-activation (84); RNA biosynthesis > RNA polymerase II-dependent transcription > transcription elongation (17); RNA biosynthesis > RNA polymerase II-dependent transcription > transcription termination (9); RNA biosynthesis > RNA polymerase II-dependent transcription > upstream transcription pausing (2)

RNA biosynthesis > RNA polymerase II-dependent transcription > RNA polymerase-II assembly and nuclear import (3):
- Zjn_sc00003.1.g02480.1.sm.mkhc
- Zjn_sc00129.1.g00440.1.sm.mkhc
- Zjn_sc00016.1.g05170.1.sm.mkhc

RNA biosynthesis > RNA polymerase II-dependent transcription > RNA polymerase-II phosphorylation/dephosphorylation (7):
- Zjn_sc00009.1.g05980.1.sm.mkhc
- Zjn_sc00007.1.g02030.1.sm.mk
- Zjn_sc00049.1.g04030.1.sm.mkhc
- Zjn_sc00034.1.g06330.1.sm.mkhc
- Zjn_sc00147.1.g00670.1.sm.mkhc
- Zjn_sc00022.1.g07720.1.am.mkhc
- Zjn_sc00007.1.g11230.1.am.mkhc

RNA biosynthesis > RNA polymerase II-dependent transcription > transcription initiation (29):
Zjn_sc00123.1.g00210.1.es.mkhc, Zjn_sc00115.1.g00230.1.sm.mkhc, Zjn_sc00049.1.g03440.1.sm.mkhc, Zjn_sc00122.1.g00410.1.sm.mkhc, Zjn_sc00115.1.g00390.1.sm.mk, Zjn_sc00023.1.g06730.1.sm.mkhc, Zjn_sc00004.1.g02580.1.am.mkhc, Zjn_sc00134.1.g00450.1.am.mkhc, Zjn_sc00050.1.g00890.1.sm.mkhc, Zjn_sc00009.1.g00320.1.sm.mk, Zjn_sc00056.1.g01940.1.cf.mkhc, Zjn_sc00004.1.g00580.1.sm.mkhc, Zjn_sc00123.1.g00140.1.sm.mkhc, Zjn_sc00033.1.g01060.1.sm.mkhc, Zjn_sc00012.1.g10000.1.sm.mkhc, Zjn_sc00083.1.g00020.1.sm.mkhc, Zjn_sc00011.1.g00530.1.am.mkhc, Zjn_sc00040.1.g01260.1.sm.mk, Zjn_sc00166.1.g00120.1.sm.mkhc, Zjn_sc00016.1.g06470.1.sm.mkhc, Zjn_sc00016.1.g06290.1.sm.mkhc, Zjn_sc00040.1.g01220.1.sm.mkhc, Zjn_sc00049.1.g01580.1.sm.mkhc, Zjn_sc00037.1.g05530.1.sm.mkhc, Zjn_sc00066.1.g01000.1.am.mk,
Zjn_sc00003.1.g06230.1.am.mk, Zjn_sc00126.1.g00040.1.sm.mkhc, Zjn_sc00034.1.g03580.1.sm.mkhc, Zjn_sc00032.1.g01520.1.sm.mkhc

RNA biosynthesis > RNA polymerase II-dependent transcription > transcription co-activation (84):
- Zjn_sc00075.1.g00530.1.sm.mkhc
- Zjn_sc00019.1.g03100.1.sm.mkhc
- Zjn_sc00214.1.g00100.1.am.mk
- Zjn_sc00085.1.g01140.1.sm.mkhc
- Zjn_sc00122.1.g00210.1.sm.mk
- Zjn_sc00004.1.g12540.1.am.mkhc
- Zjn_sc00005.1.g06740.1.sm.mkhc
- Zjn_sc00005.1.g01260.1.sm.mkhc
- Zjn_sc00008.1.g04030.1.sm.mkhc
- Zjn_sc00035.1.g00670.1.sm.mkhc
- Zjn_sc00135.1.g00450.1.am.mkhc
- Zjn_sc00011.1.g00050.1.sm.mk
- Zjn_sc00071.1.g01700.1.am.mk
- Zjn_sc00004.1.g12330.1.sm.mk
- Zjn_sc00044.1.g04850.1.sm.mkhc
- Zjn_sc00115.1.g00250.1.sm.mkhc
- Zjn_sc00090.1.g00780.1.sm.mkhc
- Zjn_sc00024.1.g01100.1.sm.mkhc
- Zjn_sc00103.1.g00270.1.am.mkhc
- Zjn_sc00055.1.g01430.1.sm.mkhc
- Zjn_sc00122.1.g00900.1.am.mkhc
- Zjn_sc00022.1.g04340.1.am.mk
- Zjn_sc00018.1.g06920.1.sm.mkhc
- Zjn_sc00006.1.g07500.1.sm.mk
- Zjn_sc00017.1.g03340.1.sm.mkhc
- Zjn_sc00038.1.g02770.1.sm.mk
- Zjn_sc00105.1.g01170.1.am.mkhc
- Zjn_sc00040.1.g05100.1.sm.mkhc
- Zjn_sc00013.1.g05160.1.am.mk
- Zjn_sc00038.1.g00170.1.am.mk
- Zjn_sc00010.1.g01500.1.sm.mk
- Zjn_sc00010.1.g04240.1.sm.mkhc
- Zjn_sc00107.1.g01230.1.sm.mkhc
- Zjn_sc00128.1.g01120.1.es.mkhc
- Zjn_sc00007.1.g07910.1.am.mk
- Zjn_sc00009.1.g05880.1.sm.mkhc
- Zjn_sc00050.1.g01410.1.sm.mkhc
- Zjn_sc00014.1.g05170.1.am.mk
- Zjn_sc00045.1.g02080.1.sm.mk
- Zjn_sc00006.1.g05240.1.sm.mk
- Zjn_sc00063.1.g02750.1.sm.mkhc
- Zjn_sc00029.1.g00340.1.sm.mkhc
- Zjn_sc00050.1.g03170.1.sm.mkhc
- Zjn_sc00067.1.g03400.1.sm.mkhc
- Zjn_sc00057.1.g00730.1.am.mk
- Zjn_sc00200.1.g00300.1.sm.mkhc
- Zjn_sc00049.1.g03930.1.sm.mkhc
- Zjn_sc00071.1.g01460.1.am.mk
- Zjn_sc00005.1.g09520.1.am.mk
- Zjn_sc00050.1.g03110.1.sm.mkhc
- Zjn_sc00099.1.g00750.1.sm.mkhc
- Zjn_sc00018.1.g04980.1.sm.mkhc
- Zjn_sc00005.1.g08210.1.sm.mkhc
- Zjn_sc00059.1.g00480.1.am.mk
- Zjn_sc00018.1.g04360.1.sm.mkhc
- Zjn_sc00086.1.g02020.1.sm.mkhc
- Zjn_sc00034.1.g03000.1.am.mkhc
- Zjn_sc00030.1.g01170.1.sm.mkhc
- Zjn_sc00069.1.g00540.1.sm.mkhc
- Zjn_sc00071.1.g01450.1.am.mkhc
- Zjn_sc00009.1.g02570.1.sm.mkhc
- Zjn_sc00016.1.g00470.1.am.mk
- Zjn_sc00059.1.g01900.1.sm.mkhc
- Zjn_sc00067.1.g02560.1.sm.mkhc
- Zjn_sc00001.1.g00730.1.sm.mkhc
- Zjn_sc00092.1.g01760.1.sm.mkhc
- Zjn_sc00016.1.g06450.1.sm.mkhc
- Zjn_sc00010.1.g04210.1.am.mkhc
- Zjn_sc00047.1.g03660.1.am.mk
- Zjn_sc00044.1.g03450.1.am.mkhc
- Zjn_sc00049.1.g00860.1.sm.mkhc
- Zjn_sc00050.1.g00490.1.cf.mkhc
- Zjn_sc00023.1.g04650.1.cf.mkhc
- Zjn_sc00033.1.g01030.1.sm.mkhc
- Zjn_sc00032.1.g00110.1.sm.mkhc
- Zjn_sc00001.1.g02210.1.sm.mkhc
- Zjn_sc00139.1.g00290.1.am.mkhc
- Zjn_sc02847.1.g00010.1.sm.mk
- Zjn_sc00049.1.g03070.1.sm.mkhc
- Zjn_sc00043.1.g02230.1.sm.mkhc
- Zjn_sc00045.1.g01650.1.am.mkhc
- Zjn_sc00086.1.g02350.1.sm.mk
- Zjn_sc00003.1.g15250.1.sm.mkhc
- Zjn_sc00044.1.g01570.1.am.mk

RNA biosynthesis > RNA polymerase II-dependent transcription > transcription elongation (17):
- Zjn_sc00002.1.g05660.1.sm.mkhc
- Zjn_sc00003.1.g08970.1.sm.mkhc
- Zjn_sc00005.1.g05920.1.sm.mkhc
- Zjn_sc00013.1.g08250.1.sm.mkhc
- Zjn_sc00014.1.g08320.1.sm.mk
- Zjn_sc00017.1.g05910.1.am.mkhc
- Zjn_sc00027.1.g06000.1.am.mkhc
- Zjn_sc00038.1.g01400.1.am.mk
- Zjn_sc00052.1.g00470.1.sm.mkhc
- Zjn_sc00058.1.g00400.1.am.mk
- Zjn_sc00063.1.g01830.1.am.mkhc
- Zjn_sc00069.1.g00760.1.am.mk
- Zjn_sc00071.1.g02420.1.am.mkhc
- Zjn_sc00096.1.g00690.1.am.mkhc
- Zjn_sc00106.1.g00190.1.sm.mkhc
- Zjn_sc00132.1.g00500.1.am.mkhc
- Zjn_sc01538.1.g00010.1.sm.mkhc

RNA biosynthesis > RNA polymerase II-dependent transcription > transcription termination (9):
Zjn_sc00005.1.g04820.1.sm.mkhc, Zjn_sc00008.1.g06010.1.sm.mkhc, Zjn_sc00011.1.g05630.1.am.mk, Zjn_sc00018.1.g01380.1.sm.mkhc, Zjn_sc00045.1.g01170.1.sm.mk, Zjn_sc00055.1.g01190.1.am.mk, Zjn_sc00069.1.g02200.1.am.mkhc, Zjn_sc00070.1.g00070.1.am.mk, Zjn_sc00086.1.g01540.1.sm.mk

RNA biosynthesis > RNA polymerase II-dependent transcription > upstream transcription pausing (2):
Zjn_sc00045.1.g00870.1.sm.mkhc, Zjn_sc00086.1.g01290.1.sm.mkhc
